Isoprenoid biosynthesis in Nocardiopsis alba ATCC BAA-2165

Genome GCF_000294515.1 (Actinomycetota); 14 of 18 orthologous groups present.

- GlpA, Glycerol-3-phosphate dehydrogenase (COG0578; EC 1.1.5.3): B005_RS03720 (WP_014909060.1, 522 aa), B005_RS05430 (WP_014908649.1, 573 aa), B005_RS14380 (WP_014910311.1, 508 aa)
- GpsA, Glycerol-3-phosphate dehydrogenase (COG0240; EC 1.1.1.94): B005_RS13745 (WP_187294458.1, 360 aa)
- DAK1, Dihydroxyacetone kinase (COG2376; EC 2.7.1.29;EC 2.7.1.121): B005_RS09570 (WP_014912233.1, 331 aa), B005_RS09575 (WP_187294549.1, 212 aa)
- GldA, Glycerol dehydrogenase (COG0371; EC 1.1.1.6): B005_RS04720 (WP_014909142.1, 349 aa)
- HMG1, Hydroxymethylglutaryl-CoA reductase (COG1257; EC 1.1.1.34): B005_RS22900 (WP_014908884.1, 423 aa)
- Idi, Isopentenyldiphosphate isomerase (COG1443; EC 5.3.3.2): B005_RS18400 (WP_014911698.1, 176 aa)
- LldD, Isopentenyl-diphosphate delta-isomerase (COG1304; EC 5.3.3.2): B005_RS02010 (WP_014911810.1, 388 aa)
- Dxr, 1-deoxy-D-xylulose 5-phosphate reductoisomerase (COG0743; EC 1.1.1.267): B005_RS03485 (WP_014911254.1, 400 aa)
- IspA, Geranylgeranyl pyrophosphate synthase (COG0142; EC 2.5.1.10): B005_RS00315 (WP_041561628.1, 358 aa), B005_RS03230 (WP_014913059.1, 357 aa), B005_RS11920 (WP_014908875.1, 334 aa)
- IspD, 2-C-methyl-D-erythritol 4-phosphate cytidylyltransferase (COG1211; EC 2.7.7.60): B005_RS04750 (WP_014913124.1, 255 aa), B005_RS12520 (WP_014909418.1, 457 aa), B005_RS27180 (WP_238543905.1, 196 aa)
- IspE, 4-diphosphocytidyl-2-C-methyl-D-erythritol 2-phosphate synthase (COG1947; EC 2.7.1.148): B005_RS05360 (WP_081536468.1, 315 aa)
- IspF, 2-C-methyl-D-erythritol 2,4-cyclodiphosphate synthase (COG0245; EC 4.6.1.12): B005_RS06785 (WP_187294578.1, 156 aa)
- IspG, 4-hydroxy-3-methylbut-2-enyl diphosphate synthase IspG/GcpE (COG0821; EC 1.17.7.1;EC 1.17.7.3): B005_RS03475 (WP_014910877.1, 384 aa)
- IspH, 4-Hydroxy-3-methylbut-2-enyl diphosphate reductase IspH (COG0761; EC 1.17.7.4): B005_RS13245 (WP_187294454.1, 323 aa)
Not found in this genome: PksG (COG3425), ERG12 (COG1577), ERG8 (COG3890), MVD1 (COG3407)
